MapMan bin: Cell wall organisation > Casparian strip formation > SCHENGEN (SGN) signal transduction chain > peptide sulfotransferase (SGN2)
Species: Manihot esculenta
Database: MapMan bin assignment (MapMan store resource 540)
Identifier: 21.10.1.2
Parent bin: Cell wall organisation > Casparian strip formation > SCHENGEN (SGN) signal transduction chain

Genes assigned to this bin (1):
- LOC110613871 (protein-tyrosine sulfotransferase)
